16bestgem Scytosiphon promiscuus MALE: glycolysis I (from glucose 6-phosphate)
Organism: Scytosiphon promiscuus
11 reactions and 71 genes.

reaction | equation | compartment | EC | gene rule | PMID
2-Phospho-D-glycerate hydro-lyase | 2-phospho-D-glycerate ⇌ phosphoenolpyruvate + H2O | cytosol | - | (S_promiscuus_M_contig14_2866_1) or (S_promiscuus_M_contig4_12123_1) or (S_promiscuus_M_contig13_2275_1) or (S_promiscuus_M_contig30_9597_1) | -
ATP:pyruvate O2-phosphotransferase | H+ + phosphoenolpyruvate + ADP → pyruvate + ATP | cytosol | - | (S_promiscuus_M_contig14_2867_1) or (S_promiscuus_M_contig42_13280_1) or (S_promiscuus_M_contig3_9101_1) or (S_promiscuus_M_contig5_14930_1) or (S_promiscuus_M_contig1_561_1) | -
phosphoglycerate mutase | 2-phospho-D-glycerate ⇌ 3-phospho-D-glycerate | cytosol | - | (S_promiscuus_M_contig9_19031_1) or (S_promiscuus_M_contig3_8798_1) or (S_promiscuus_M_contig3_9419_1 and S_promiscuus_M_contig3_9418_1) or (S_promiscuus_M_contig26_7517_1) or (S_promiscuus_M_contig39_11801_1) or (S_promiscuus_M_contig1_509_1) or (S_promiscuus_M_contig52_15290_1) or (S_promiscuus_M_contig59_15895_1) or (S_promiscuus_M_contig31_9927_1) or (S_promiscuus_M_contig36_11178_1) or (S_promiscuus_M_contig14_2893_1) or (S_promiscuus_M_contig9_19121_1) | -
ATP:3-phospho-D-glycerate 1-phosphotransferase | 3-phospho-D-glycerate + ATP ⇌ 3-phospho-D-glyceroyl phosphate + ADP | cytosol | - | (S_promiscuus_M_contig2_5305_1) or (S_promiscuus_M_contig4_12654_1) or (S_promiscuus_M_contig19_4571_1) or (S_promiscuus_M_contig36_11152_1) or (S_promiscuus_M_contig19_4481_1) or (S_promiscuus_M_contig34_10779_1) or (S_promiscuus_M_contig22_6421_1) or (S_promiscuus_M_contig23_6772_1) or (S_promiscuus_M_contig19_4571_1 and S_promiscuus_M_contig36_11152_1) or (S_promiscuus_M_contig5_14564_1 and S_promiscuus_M_contig22_6421_1 and S_promiscuus_M_contig5_14565_1) | -
D-Glyceraldehyde-3-phosphate:NAD+ oxidoreductase(phosphorylating) | D-glyceraldehyde 3-phosphate + phosphate + NAD+ ⇌ H+ + 3-phospho-D-glyceroyl phosphate + NADH | cytosol | - | (S_promiscuus_M_contig22_6542_1) or (S_promiscuus_M_contig22_6363_1) or (S_promiscuus_M_contig5_14657_1) or (S_promiscuus_M_contig18_4263_1) or (S_promiscuus_M_contig62_16767_1) or (S_promiscuus_M_contig32_10142_1) or (S_promiscuus_M_contig65_16864_1) or (S_promiscuus_M_contig22_6542_1 and S_promiscuus_M_contig62_16767_1) | -
2-Phospho-D-glycerate 2,3-phosphomutase | 2-phospho-D-glycerate ⇌ 3-phospho-D-glycerate | cytosol | - | (S_promiscuus_M_contig31_9927_1) or (S_promiscuus_M_contig56_15698_1) or (S_promiscuus_M_contig1_509_1) or (S_promiscuus_M_contig9_19031_1) or (S_promiscuus_M_contig35_10857_1) or (S_promiscuus_M_contig3_8798_1) or (S_promiscuus_M_contig3_9419_1 and S_promiscuus_M_contig3_9418_1) or (S_promiscuus_M_contig9_19121_1) or (S_promiscuus_M_contig59_15895_1) or (S_promiscuus_M_contig26_7517_1) | -
beta-D-Glucose 6-phosphate ketol-isomerase | α-D-glucose 6-phosphate ⇌ β-D-fructofuranose 6-phosphate | cytosol | - | (S_promiscuus_M_contig18_4293_1) or (S_promiscuus_M_contig46_13898_1) or (S_promiscuus_M_contig12_1845_1) or (S_promiscuus_M_contig21_6187_1) or (S_promiscuus_M_contig12_1845_1 and S_promiscuus_M_contig46_13898_1) | -
6-phosphofructokinase | ATP + β-D-fructofuranose 6-phosphate → H+ + ADP + β-D-fructofuranose 1,6-bisphosphate | cytosol | - | (S_promiscuus_M_contig37_11331_1) or (S_promiscuus_M_contig5_14763_1) or (S_promiscuus_M_contig2_5602_1) or (S_promiscuus_M_contig37_11331_1 and S_promiscuus_M_contig5_14763_1) or (S_promiscuus_M_contig4_12424_1) or (S_promiscuus_M_contig8_18377_1) | -
1,6-Diphosphofructose aldolase | β-D-fructofuranose 1,6-bisphosphate ⇌ D-glyceraldehyde 3-phosphate + glycerone phosphate | cytosol | - | (S_promiscuus_M_contig56_15638_1 and S_promiscuus_M_contig56_15637_1) or (S_promiscuus_M_contig11_1594_1) or (S_promiscuus_M_contig48_14054_1) or (S_promiscuus_M_contig6_15980_1) or (S_promiscuus_M_contig2_5274_1) or (S_promiscuus_M_contig7_17065_1) or (S_promiscuus_M_contig4_12542_1) or (S_promiscuus_M_contig16_3410_1) or (S_promiscuus_M_contig9_18998_1) or (S_promiscuus_M_contig56_15638_1) or (S_promiscuus_M_contig56_15637_1) or (S_promiscuus_M_contig4_12542_1 and S_promiscuus_M_contig9_18998_1) or (S_promiscuus_M_contig44_13467_1) or (S_promiscuus_M_contig11_1518_1) | -
D-Glyceraldehyde-3-phosphate ketol-isomerase | D-glyceraldehyde 3-phosphate ⇌ glycerone phosphate | cytosol | - | (S_promiscuus_M_contig22_6542_1) or (S_promiscuus_M_contig65_16864_1) or (S_promiscuus_M_contig31_9842_1) or (S_promiscuus_M_contig22_6421_1) | -
fructose 1,6-bisphosphate 1-phosphatase | β-D-fructofuranose 1,6-bisphosphate + H2O → β-D-fructofuranose 6-phosphate + phosphate | cytosol | - | (S_promiscuus_M_contig16_3746_1) or (S_promiscuus_M_contig6_16191_1) or (S_promiscuus_M_contig6_16606_1) or (S_promiscuus_M_contig32_10339_1) or (S_promiscuus_M_contig6_16191_1 and S_promiscuus_M_contig5_14625_1) or (S_promiscuus_M_contig4_12152_1) or (S_promiscuus_M_contig5_14625_1) or (S_promiscuus_M_contig37_11357_1) or (S_promiscuus_M_contig3_9182_1) | -

Genes: S_promiscuus_M_contig14_2866_1, S_promiscuus_M_contig4_12123_1, S_promiscuus_M_contig13_2275_1, S_promiscuus_M_contig30_9597_1, S_promiscuus_M_contig9_19031_1, S_promiscuus_M_contig3_8798_1, S_promiscuus_M_contig3_9419_1, S_promiscuus_M_contig3_9418_1, S_promiscuus_M_contig26_7517_1, S_promiscuus_M_contig39_11801_1, S_promiscuus_M_contig1_509_1, S_promiscuus_M_contig52_15290_1, S_promiscuus_M_contig59_15895_1, S_promiscuus_M_contig31_9927_1, S_promiscuus_M_contig36_11178_1, S_promiscuus_M_contig14_2893_1, S_promiscuus_M_contig9_19121_1, S_promiscuus_M_contig37_11331_1, S_promiscuus_M_contig5_14763_1, S_promiscuus_M_contig2_5602_1, S_promiscuus_M_contig4_12424_1, S_promiscuus_M_contig8_18377_1, S_promiscuus_M_contig56_15638_1, S_promiscuus_M_contig56_15637_1, S_promiscuus_M_contig11_1594_1, S_promiscuus_M_contig48_14054_1, S_promiscuus_M_contig6_15980_1, S_promiscuus_M_contig2_5274_1, S_promiscuus_M_contig7_17065_1, S_promiscuus_M_contig4_12542_1, S_promiscuus_M_contig16_3410_1, S_promiscuus_M_contig9_18998_1, S_promiscuus_M_contig44_13467_1, S_promiscuus_M_contig11_1518_1, S_promiscuus_M_contig16_3746_1, S_promiscuus_M_contig6_16191_1, S_promiscuus_M_contig6_16606_1, S_promiscuus_M_contig32_10339_1, S_promiscuus_M_contig5_14625_1, S_promiscuus_M_contig4_12152_1, S_promiscuus_M_contig37_11357_1, S_promiscuus_M_contig3_9182_1, S_promiscuus_M_contig22_6542_1, S_promiscuus_M_contig22_6363_1, S_promiscuus_M_contig5_14657_1, S_promiscuus_M_contig18_4263_1, S_promiscuus_M_contig62_16767_1, S_promiscuus_M_contig32_10142_1, S_promiscuus_M_contig65_16864_1, S_promiscuus_M_contig14_2867_1, S_promiscuus_M_contig42_13280_1, S_promiscuus_M_contig3_9101_1, S_promiscuus_M_contig5_14930_1, S_promiscuus_M_contig1_561_1, S_promiscuus_M_contig18_4293_1, S_promiscuus_M_contig46_13898_1, S_promiscuus_M_contig12_1845_1, S_promiscuus_M_contig21_6187_1, S_promiscuus_M_contig2_5305_1, S_promiscuus_M_contig4_12654_1, S_promiscuus_M_contig19_4571_1, S_promiscuus_M_contig36_11152_1, S_promiscuus_M_contig19_4481_1, S_promiscuus_M_contig34_10779_1, S_promiscuus_M_contig22_6421_1, S_promiscuus_M_contig23_6772_1, S_promiscuus_M_contig5_14564_1, S_promiscuus_M_contig5_14565_1, S_promiscuus_M_contig56_15698_1, S_promiscuus_M_contig35_10857_1, S_promiscuus_M_contig31_9842_1